# Vesicle trafficking > Golgi-ER retrograde trafficking > protein cargo receptor activities > membrane protein cargo receptor (RER1)

Organism: Physcomitrium patens
Source: MapMan bin assignment (PLAZA 5.0)

Genes assigned to this bin (3):
- LOC112295986 (protein RER1A)
- LOC112275365 (protein RER1A)
- LOC112295444 (protein RER1A)

Identifier: 22.2.2.5
Parent bin: Vesicle trafficking > Golgi-ER retrograde trafficking > protein cargo receptor activities
